Pathway: Pantothenate and CoA biosynthesis - Fructilactobacillus cliffordii
KEGG pathway fcli00770
Organism: Fructilactobacillus cliffordii (Prokaryotes > Bacteria > Bacilli > Fructilactobacillus)
Genes are placed on KEGG's reference pathway by orthology. The organism may not use every step.
Class: Metabolism > Metabolism of cofactors and vitamins

[Coenzyme A biosynthesis, pantothenate => CoA (module M00120, complete in this genome)]
(1) Pantothenate => D-4'-Phosphopantothenate. ATP + Pantothenate <=> ADP + D-4'-Phosphopantothenate (R03018, EC 2.7.1.33). Catalysed by type I pantothenate kinase: coaA (M3M38_05825).
(2) D-4'-Phosphopantothenate => (R)-4'-Phosphopantothenoyl-L-cysteine. CTP + D-4'-Phosphopantothenate + L-Cysteine <=> CMP + Diphosphate + (R)-4'-Phosphopantothenoyl-L-cysteine (R04231, EC 6.3.2.5). Catalysed by phosphopantothenoylcysteine decarboxylase / phosphopantothenate---cysteine ligase: coaBC (M3M38_01075).
(3) (R)-4'-Phosphopantothenoyl-L-cysteine => Pantetheine 4'-phosphate. (R)-4'-Phosphopantothenoyl-L-cysteine <=> Pantetheine 4'-phosphate + CO2 (R03269, EC 4.1.1.36). Catalysed by phosphopantothenoylcysteine decarboxylase / phosphopantothenate---cysteine ligase: coaBC.
(4) Pantetheine 4'-phosphate <=> Dephospho-CoA. ATP + Pantetheine 4'-phosphate <=> Diphosphate + Dephospho-CoA (R03035, EC 2.7.7.3). Catalysed by pantetheine-phosphate adenylyltransferase: coaD (M3M38_07090).
(5) Dephospho-CoA => CoA. ATP + Dephospho-CoA <=> ADP + CoA (R00130, EC 2.7.1.24). Catalysed by dephospho-CoA kinase: coaE (M3M38_01340).

[Further reactions]
2-Dehydropantoate <=> (R)-Pantoate. (R)-Pantoate + NADP+ <=> 2-Dehydropantoate + NADPH + H+ (R02472, EC 1.1.1.169). Catalysed by 2-dehydropantoate 2-reductase: M3M38_05130.
CoA + Apo-[acyl-carrier protein] => Acyl-carrier protein + Adenosine 3',5'-bisphosphate. CoA + Apo-[acyl-carrier protein] <=> Adenosine 3',5'-bisphosphate + Acyl-carrier protein (R01625, EC 2.7.8.-). Catalysed by 4'-phosphopantetheinyl transferase: M3M38_03650.
Pyruvate => (S)-2-Acetolactate. (S)-2-Acetolactate + CO2 <=> 2 Pyruvate (R00226, EC 2.2.1.6). Catalysed by acetolactate synthase I/II/III large subunit: alsS (M3M38_01980).
Pantetheine => Pantetheine 4'-phosphate. ATP + Pantetheine <=> ADP + Pantetheine 4'-phosphate (R02971, EC 2.7.1.33). Catalysed by type I pantothenate kinase: coaA.
N-((R)-Pantothenoyl)-L-cysteine => (R)-4'-Phosphopantothenoyl-L-cysteine. ATP + N-((R)-Pantothenoyl)-L-cysteine <=> ADP + (R)-4'-Phosphopantothenoyl-L-cysteine (R04391, EC 2.7.1.33). Catalysed by type I pantothenate kinase: coaA.

[Modules complete in this genome]
Coenzyme A biosynthesis, pantothenate => CoA (M00120)
